Organism: Populus trichocarpa
Source: MapMan bin assignment (PLAZA 5.0)

Genes assigned to this bin (2):
- LOC7485852 (30S ribosomal protein S1, chloroplastic)
- LOC7498235 (30S ribosomal protein S1, chloroplastic)

MapMan bin: Protein biosynthesis > organelle machinery > plastidial ribosome > small ribosomal subunit proteome > component psRPS1
Identifier: 17.7.2.2.1
Parent bin: Protein biosynthesis > organelle machinery > plastidial ribosome > small ribosomal subunit proteome
